Organism: Siminovitchia fortis. Proteins placed by automatic annotation (unreviewed entries).

Sub-pathway: (S)-dihydroorotate from bicarbonate
Step 1 of 3: carbamoyl-phosphate synthase (glutamine-hydrolyzing) (EC 6.3.5.5); glutaminase (EC 3.5.1.2). Genes: carA (D4N35_002535, A0A443J179)
  hydrogencarbonate + L-glutamine + 2 ATP + H2O = carbamoyl phosphate + L-glutamate + 2 ADP + phosphate + 2 H(+) [RHEA:18633]
  L-glutamine + H2O = L-glutamate + NH4(+) [RHEA:15889]
Step 1 of 3: carbamoyl-phosphate synthase (glutamine-hydrolyzing) (EC 6.3.5.5); carbamoyl-phosphate synthase (ammonia) (EC 6.3.4.16). Genes: carB (D4N35_002540, A0A443J0W0)
  hydrogencarbonate + L-glutamine + 2 ATP + H2O = carbamoyl phosphate + L-glutamate + 2 ADP + phosphate + 2 H(+) [RHEA:18633]
  hydrogencarbonate + NH4(+) + 2 ATP = carbamoyl phosphate + 2 ADP + phosphate + 2 H(+) [RHEA:18029]
Step 2 of 3: aspartate carbamoyltransferase (EC 2.1.3.2). Genes: pyrB (D4N35_002525, A0A443J0I0)
  carbamoyl phosphate + L-aspartate = N-carbamoyl-L-aspartate + phosphate + H(+) [RHEA:20013]
Step 3 of 3: dihydroorotase (EC 3.5.2.3). Genes: pyrC (D4N35_002530, A0A443J0Y5)
  (S)-dihydroorotate + H2O = N-carbamoyl-L-aspartate + H(+) [RHEA:24296]

Sub-pathway: orotate from (S)-dihydroorotate (quinone route)
Step 1 of 1: dihydroorotate dehydrogenase (quinone) (EC 1.3.5.2); dihydroorotate dehydrogenase (NAD(+)) (EC 1.3.1.14). Genes: pyrD (D4N35_002005, A0A443J282)
  (S)-dihydroorotate + a quinone = orotate + a quinol [RHEA:30187]
  (S)-dihydroorotate + NAD(+) = orotate + NADH + H(+) [RHEA:13513]

Sub-pathway: UMP from orotate
Step 1 of 2: orotate phosphoribosyltransferase (EC 2.4.2.10). Genes: pyrE (D4N35_002550, A0A443J0W3)
  orotidine 5'-phosphate + diphosphate = orotate + 5-phospho-alpha-D-ribose 1-diphosphate [RHEA:10380]
Step 2 of 2: orotidine-5'-phosphate decarboxylase (EC 4.1.1.23). Genes: pyrF (D4N35_002545, A0A443J0D7)
  orotidine 5'-phosphate + H(+) = UMP + CO2 [RHEA:11596]

Pathway: UMP biosynthesis via de novo pathway (pyrimidine metabolism) in Siminovitchia fortis.
